Organism: Xylaria flabelliformis. Proteins placed by automatic annotation (unreviewed entries).

Sub-pathway: myo-inositol from D-glucose 6-phosphate
Step 2 of 2: inositol-phosphate phosphatase (EC 3.1.3.25). Genes: FHL15_007554 (A0A553HUA8), FHL15_000174 (A0A553IF48)
  a myo-inositol phosphate + H2O = myo-inositol + phosphate [RHEA:24056]

Pathway: myo-inositol biosynthesis (polyol metabolism) in Xylaria flabelliformis.
